Organism: Cucumis sativus L.
Source: MapMan bin assignment (PLAZA 5.0)

Genes assigned to this bin (1):
- CsaV3_2G010090

MapMan bin: Photosynthesis > photophosphorylation > photosystem I > PS-I complex > component PsaE
Identifier: 1.1.4.2.5
Parent bin: Photosynthesis > photophosphorylation > photosystem I > PS-I complex
